Organism: Rattus norvegicus

Receptors in cell-cell communication lists:
- Ptprd: listed by ConnectomeDB2025; inferred from the human pair; PMID 26004511

Ligand: Slitrk5